Organism: Peptoniphilus lacrimalis 315-B. Proteins placed by automatic annotation (unreviewed entries).

Member: phosphatidylglycerol--prolipoprotein diacylglyceryl transferase (EC 2.5.1.145). Genes: lgt (HMPREF0628_0874, D1VVU4)
  L-cysteinyl-[prolipoprotein] + a 1,2-diacyl-sn-glycero-3-phospho-(1'-sn-glycerol) = an S-1,2-diacyl-sn-glyceryl-L-cysteinyl-[prolipoprotein] + sn-glycerol 1-phosphate + H(+) [RHEA:56712]

Pathway: lipoprotein biosynthesis (diacylglyceryl transfer) (protein modification) in Peptoniphilus lacrimalis 315-B.
